One subsystem of Path2Models BMID000000141477, a genome-scale metabolic model of Tuber melanosporum (strain Mel28): 28 reactions and 34 genes.
The model assigns no subsystems; reactions are grouped by the KEGG pathway of their KEGG reaction, so a group may be only a fragment of its pathway. Arrows are two-way because the pipeline did not curate directions.

reaction | equation | compartment | EC | gene rule | PMID
UDP-glucose 4-epimerase | UDP-D-glucose(2-) <-> UDP-alpha-D-galactose | intracellular | 5.1.3.2 | GSTUM_00006245001 | -
UDP-glucose:alpha-D-galactose-1-phosphate uridylyltransferase | alpha-D-galactose 1-phosphate(2-) + UDP-D-glucose(2-) <-> alpha-D-glucose 1-phosphate(2-) + UDP-alpha-D-galactose | intracellular | 2.7.7.12 | GSTUM_00002484001 | -
alpha-D-Glucose 1-phosphate 1,6-phosphomutase | alpha-D-glucose 6-phosphate(2-) <-> alpha-D-glucose 1-phosphate(2-) | intracellular | 5.4.2.10, 5.4.2.2, 5.4.2.5, 5.4.2.6, 5.4.2.8 | GSTUM_00001433001 or GSTUM_00007514001 | -
UTP:alpha-D-glucose-1-phosphate uridylyltransferase | H(+) + diphosphate(3-) + UDP-D-glucose(2-) <-> H(+) + UTP (3-) + alpha-D-glucose 1-phosphate(2-) | intracellular | 2.7.7.9 | GSTUM_00000195001 | -
UTP:N-acetyl-alpha-D-glucosamine-1-phosphate uridylyltransferase | H(+) + diphosphate(3-) + UDP-N-acetyl-alpha-D-glucosamine(2-) <-> H(+) + UTP (3-) + N-acetyl-alpha-D-glucosamine 1-phosphate(2-) | intracellular | 2.7.7.23 | GSTUM_00002433001 | -
N-Acetyl-D-glucosamine 1-phosphate 1,6-phosphomutase | N-acetyl-D-glucosamine 6-phosphate <-> N-acetyl-alpha-D-glucosamine 1-phosphate(2-) | intracellular | 5.4.2.3 | GSTUM_00004532001 | -
UTP:alpha-D-galactose-1-phosphate uridylyltransferase | H(+) + diphosphate(3-) + UDP-alpha-D-galactose <-> H(+) + UTP (3-) + alpha-D-galactose 1-phosphate(2-) | intracellular | 2.7.7.10 | GSTUM_00002484001 | -
ATP:D-galactose 1-phosphotransferase | H(+) + alpha-D-galactose 1-phosphate(2-) + ADP <-> ATP + D-galactopyranose | intracellular | 2.7.1.6 | GSTUM_00008260001 | -
acetyl-CoA:D-glucosamine-6-phosphate N-acetyltransferase | H(+) + CoA + N-acetyl-D-glucosamine 6-phosphate <-> acetyl-CoA(4-) + 2-ammonio-2-deoxy-D-glucopyranose 6-phosphate(1-) | intracellular | 2.3.1.4 | GSTUM_00004721001 | -
L-glutamine:D-fructose-6-phosphate isomerase (deaminating) | L-glutamine zwitterion + beta-D-fructofuranose 6-phosphate(2-) <-> 2-ammonio-2-deoxy-D-glucopyranose 6-phosphate(1-) + L-glutamate | intracellular | 2.6.1.16 | GSTUM_00001506001 | -
ATP:D-glucosamine 6-phosphotransferase | H(+) + 2-ammonio-2-deoxy-D-glucopyranose 6-phosphate(1-) + ADP <-> ATP + 2-ammonio-2-deoxy-D-glucopyranose | intracellular | 2.7.1.1, 2.7.1.59, 2.7.1.8 | GSTUM_00006856001 | -
D-glucosamine-6-phosphate aminohydrolase (ketol isomerizing) | H2O + 2-ammonio-2-deoxy-D-glucopyranose 6-phosphate(1-) <-> NH4(+) + beta-D-fructofuranose 6-phosphate(2-) | intracellular | 3.5.99.6 | GSTUM_00001506001 | -
alpha-D-Glucose 6-phosphate ketol-isomerase | beta-D-fructofuranose 6-phosphate(2-) <-> alpha-D-glucose 6-phosphate(2-) | intracellular | 5.3.1.9 | GSTUM_00009036001 | -
ATP:alpha-D-glucose 6-phosphotransferase | H(+) + alpha-D-glucose 6-phosphate(2-) + ADP <-> ATP + alpha-D-glucose | intracellular | 2.7.1.1, 2.7.1.2 | GSTUM_00006856001 | -
Polyphosphate:D-glucose 6-phosphotransferase | an oligophosphate + alpha-D-glucose <-> an oligophosphate + alpha-D-glucose 6-phosphate(2-) | intracellular | 2.7.1.63 | GSTUM_00006856001 | -
ATP:D-fructose 6-phosphotransferase | H(+) + ADP + beta-D-fructofuranose 6-phosphate(2-) <-> beta-D-fructofuranose + ATP | intracellular | 2.7.1.1, 2.7.1.4 | GSTUM_00006856001 | -
D-mannose-6-phosphate aldose-ketose-isomerase | beta-D-fructofuranose 6-phosphate(2-) <-> D-mannopyranose 6-phosphate(2-) | intracellular | 5.3.1.8 | GSTUM_00005420001 | -
ATP:D-mannose 6-phosphotransferase | H(+) + D-mannopyranose 6-phosphate(2-) + ADP <-> D-mannopyranose + ATP | intracellular | 2.7.1.1, 2.7.1.7 | GSTUM_00006856001 | -
Protein-N(pai)-phosphohistidine:sugar N(pai)-phosphotransferase | 2 H(+) + D-mannopyranose 6-phosphate(2-) + Protein histidine <-> D-mannopyranose + Protein N(pi)-phospho-L-histidine | intracellular | 2.7.1.69 | GSTUM_00006856001 | -
D-mannose 6-phosphate 1,6-phosphomutase | alpha-D-mannose 1-phosphate(2-) <-> D-mannopyranose 6-phosphate(2-) | intracellular | 5.4.2.8 | GSTUM_00009989001 | -
N-Acetyl-D-glucosamine-6-phosphate amidohydrolase | H2O + N-acetyl-D-glucosamine 6-phosphate <-> acetate + 2-ammonio-2-deoxy-D-glucopyranose 6-phosphate(1-) | intracellular | 3.5.1.25 | GSTUM_00004721001 | -
NADH:ferricytochrome-b5 oxidoreductase | 2 ferrocytochrome b5 + NAD(+) <-> NADH(2-) + 2 ferricytochrome b5 | intracellular | 1.6.2.2 | GSTUM_00000407001 or GSTUM_00005101001 or GSTUM_00005221001 | -
chitobiose N-acetylglucosaminohydrolase | N,N'-diacetylchitobiose + H2O <-> 2 N-acetyl-D-glucosamine | intracellular | 3.2.1.52 | GSTUM_00005119001 or GSTUM_00006876001 | -
D-Mannitol:NAD+ 2-oxidoreductase | H2O + chitin <-> N-acetyl-D-glucosamine + chitin | intracellular | 3.2.1.14 | GSTUM_00006229001 or GSTUM_00011196001 or GSTUM_00011326001 or GSTUM_00011529001 | -
[1,4-(N-Acetyl-beta-D-glucosaminyl)]n glycanohydrolase | H2O + chitin <-> N-acetyl-D-glucosaminide + chitin | intracellular | 3.2.1.14 | GSTUM_00006229001 or GSTUM_00011196001 or GSTUM_00011326001 or GSTUM_00011529001 | -
UDP-N-acetyl-D-glucosamine:chitin 4-beta-N-acetylglucosaminyl-transferase | UDP + chitin <-> UDP-N-acetyl-alpha-D-glucosamine(2-) + chitin | intracellular | 2.4.1.16 | GSTUM_00001747001 or GSTUM_00002409001 or GSTUM_00005561001 or GSTUM_00008119001 or GSTUM_00008120001 or GSTUM_00008447001 or GSTUM_00009079001 or GSTUM_00011849001 | -
GTP:alpha-D-mannose-1-phosphate guanylyltransferase | H(+) + GTP + alpha-D-mannose 1-phosphate(2-) <-> diphosphate(3-) + GDP-alpha-D-mannose | intracellular | 2.7.7.13 | GSTUM_00000129001 or GSTUM_00008894001 or GSTUM_00008935001 | -
GDP:D-mannose-1-phosphate guanylyltransferase | H(+) + GDP-alpha-D-mannose + phosphate <-> H(+) + GDP(2-) + alpha-D-mannose 1-phosphate(2-) | intracellular | 2.7.7.22 | GSTUM_00000129001 or GSTUM_00008894001 or GSTUM_00008935001 | -

Genes: GSTUM_00009036001, GSTUM_00001433001, GSTUM_00007514001, GSTUM_00006856001, GSTUM_00000195001, GSTUM_00005420001, GSTUM_00009989001, GSTUM_00000129001, GSTUM_00008894001, GSTUM_00008935001, GSTUM_00006245001, GSTUM_00002484001, GSTUM_00008260001, GSTUM_00001506001, GSTUM_00004532001, GSTUM_00002433001, GSTUM_00004721001, GSTUM_00000407001, GSTUM_00005101001, GSTUM_00005221001, GSTUM_00005119001, GSTUM_00006876001, GSTUM_00006229001, GSTUM_00011196001, GSTUM_00011326001, GSTUM_00011529001, GSTUM_00001747001, GSTUM_00002409001, GSTUM_00005561001, GSTUM_00008119001, GSTUM_00008120001, GSTUM_00008447001, GSTUM_00009079001, GSTUM_00011849001

Subsystem: Amino sugar and nucleotide sugar metabolism